MapMan bin: Vesicle trafficking > endocytic trafficking > Retromer-mediated protein recycling > BLOC-1 regulatory complex > component BLOS1
Species: Olea europaea
Database: MapMan bin assignment (PLAZA 5.0)
Identifier: 22.4.2.4.1
Parent bin: Vesicle trafficking > endocytic trafficking > Retromer-mediated protein recycling > BLOC-1 regulatory complex

Genes assigned to this bin (1):
- Oeu064671.1
